# Thiamine metabolism - Poeciliopsis prolifica (blackstripe livebearer)
KEGG pathway pprl00730
Organism: Poeciliopsis prolifica (blackstripe livebearer) (Eukaryotes > Animals > Fishes > other Teleostei)
Derived from the reference map by orthology, which does not show that the pathway is active here.
Class: Metabolism > Metabolism of cofactors and vitamins

## Reactions
- Thiamin monophosphate => Thiamine. Thiamin monophosphate + H2O <=> Thiamine + Orthophosphate (R02135, EC 3.1.3.1, 3.1.3.2). Catalysed by alkaline phosphatase: alp3 (129359436), alpl (129372801), alpi.2 (129375599), alpi.1 (129376761); low molecular weight phosphotyrosine protein phosphatase: acp1 (129351232).
- Thiamine => Thiamin diphosphate. ATP + Thiamine <=> AMP + Thiamin diphosphate (R00619, EC 2.7.6.2). Catalysed by thiamine pyrophosphokinase: tpk1 (129364834).
- Thiamin diphosphate => Thiamin monophosphate. Thiamin diphosphate + H2O <=> Thiamin monophosphate + Orthophosphate (R00615, EC 3.6.1.15). Catalysed by nucleoside-triphosphatase: ntpcr (129359950).
- Thiamin triphosphate => Thiamin diphosphate. Thiamin triphosphate + H2O <=> Thiamin diphosphate + Orthophosphate (R00618, EC 3.6.1.28). Catalysed by thiamine-triphosphatase: thtpa (129364651).
- Thiamin diphosphate => Thiamin triphosphate. Thiamin diphosphate + ADP <=> Thiamin triphosphate + AMP (R11319, EC 2.7.4.3). Catalysed by adenylate kinase: ak7b (129365444), ak8 (129366248), ak1 (129366523), 129375394, ak2 (129375963), ak5 (129378014), ak4 (129378098).
- [Enzyme]-cysteine + L-Cysteine => [Enzyme]-S-sulfanylcysteine. [Enzyme]-cysteine + L-Cysteine <=> [Enzyme]-S-sulfanylcysteine + L-Alanine (R07460, EC 2.8.1.7). Catalysed by cysteine desulfurase: nfs1 (129372873).
